Parkinson disease - Gorilla gorilla gorilla (western lowland gorilla)
KEGG pathway ggo05012
Organism: Gorilla gorilla gorilla (western lowland gorilla) (Eukaryotes > Animals > Mammals > Primates)
The steps and any description are KEGG's general ones. This genome's genes are matched to them by orthology.
Class: Human Diseases > Neurodegenerative disease

Interactions and regulation (reference wiring, genes placed by orthology):
* Key: -> activation, -| inhibition, => induced expression, =| repressed expression, --- binding, -+- dissociation, ..> indirect effect, -/- lost interaction, ... state change.
* UBA1/UBA7 --- UBA52 group (UBA52, RPS27A, UBB, UBC, 101146667 [RP-L40e], 101134687 [RP-S27Ae], 109023584 [RP-S27Ae], 109027020 [RP-S27Ae])
* PRKN -/- UBE2L3/UBE2L5/UBE2L6; the complex of PSMA6 group (PSMA6, PSMA2, PSMA4, PSMA8, PSMA7, PSMA5, PSMA1, PSMA3, PSMB6, PSMB7, PSMB3, PSMB2, PSMB5, PSMB1, PSMB4, 129530405 [PSMA6], 109024670 [PSMA2], 109028113 [PSMA5], 129525329 [PSMA5], 129525664 [PSMA5], 129532613 [PSMA5]) + PSMC2 group (PSMC2, PSMC1, PSMC4, PSMC6, PSMC3, PSMC5, PSMD2, PSMD1, PSMD3, PSMD9, PSMD12, PSMD11, PSMD6, PSMD7, PSMD13, PSMD4, PSMD14, PSMD8, ADRM1, SEM1, 101145965 [PSMC6], 109026848 [SHFM1]); SNCA; GPR37; SEPTIN5; SNCAIP
* UBE2L3/UBE2L5/UBE2L6 --- UBA52 group
* UBA52 group --- UBA52 group
* SNCA -| the complex of PSMA6 group + PSMC2 group
* SNCA -| HSPA5
* HSPA5 -| ATF6; ERN1; EIF2AK3
* ATF6 => DDIT3
* EIF2AK3 -> EIF2S1
* EIF2S1 -> ATF4/101153927 [ATF4]
* ATF4/101153927 [ATF4] => DDIT3
* ERN1 -> XBP1
* Adenosine -> ADORA2A
* ADORA2A -> GNAL/GNAS/101132215 [GNAS]
* GNAL/GNAS/101132215 [GNAS] -> ADCY5
* ADCY5 -> 3',5'-Cyclic AMP
* 3',5'-Cyclic AMP -> PRKACB/PRKACG/PRKACA
* Calcium cation -> CALM2 group (CALM2, CALML4, CALM1, CALML5, CALML3, CALM3, CALML6, 101140627 [CALM])
* CALM2 group -> CAMK2D group (CAMK2D, CAMK2G, CAMK2B, CAMK2A)
* CAMK2D group -> MAPT (phosphorylation)
* PRKN -> PLCG1
* PLCG1 -> D-myo-Inositol 1,4,5-trisphosphate; Diacylglycerol
* D-myo-Inositol 1,4,5-trisphosphate -> ITPR1/ITPR2/ITPR3
* ITPR1/ITPR2/ITPR3 -> Calcium cation
* PRKN -/- MAOA/MAOB
* SNCA -/- TH
* Dopamine -/- DRD2; DRD1
* DRD2 -/- GNAI3/GNAI2/GNAI1
* GNAI3/GNAI2/GNAI1 -/- ADCY5
* DRD1 -/- GNAL/GNAS/101132215 [GNAS]
* GNAL/GNAS/101132215 [GNAS] -/- ADCY5
* ADCY5 -/- 3',5'-Cyclic AMP
* 3',5'-Cyclic AMP -/- PRKACB/PRKACG/PRKACA
* SNCA -| SLC18A1/SLC18A2
* Rotenone -| ND1 group (ND1, ND2, ND3, ND4, ND4L, ND5, ND6, NDUFV1, NDUFV2, NDUFV3, NDUFA1, NDUFA2, NDUFA3, COXFA4, NDUFA5, NDUFA6, NDUFA7, NDUFA8, NDUFA9, NDUFA10, NDUFAB1, NDUFA11, NDUFA12, NDUFA13, NDUFB1, NDUFB2, NDUFB3, NDUFB4, NDUFB5, NDUFB6, NDUFB7, NDUFB8, NDUFB9, NDUFB10, NDUFB11, NDUFS1, NDUFS2, NDUFS3, NDUFS4, NDUFS5, NDUFS6, NDUFS7, NDUFS8, NDUFC1, NDUFC2, 101131474 [NDUFV2], 115930449 [NDUFV2], 109023658 [NDUFA3], 101133082 [NDUFA4], 101139475 [NDUFA4], 101152913 [NDUFA5], 134758050 [NDUFB1], 101128800 [NDUFB4], 101146625 [NDUFS5])
* Manganese -| SDHA group (SDHA, SDHB, SDHC, SDHD, 101124208 [SDHA], 101129839 [SDHC], 101140424 [SDHC], 101141792 [SDHD], 101151822 [SDHD])
* 1-Methyl-4-phenylpyridinium -| ND1 group
* PINK1 -| ND1 group
* SNCA -| ND1 group
* Calcium cation -> VDAC1 group (VDAC1, SLC25A4, SLC25A5, SLC25A31, PPIF, VDAC2, VDAC3, 109024694 [VDAC1], 115935285 [VDAC1], 129530050 [SLC25A4S], 115932634 [PPIF])
* VDAC1 group -> CYCS group (CYCS, 101126237 [CYC], 101129170 [CYC], 101146129 [CYC], 101152462 [CYC], 109023149 [CYC], 109025909 [CYC], 109027916 [CYC], 115932158 [CYC], 115933428 [CYC], 129524120 [CYC], 129526136 [CYC], 129526436 [CYC], 129527250 [CYC])
* CYCS group -> CASP9
* CASP9 -> CASP3
* TRAP1 -| CYCS group
* PINK1 -/- HTRA2
* HTRA2 -| CYCS group
* APAF1 -> CASP9
* Maneb -| UQCRFS1 group (UQCRFS1, CYTB, CYC1, UQCRC1, UQCRC2, UQCRH, UQCRHL, UQCRB, UQCRQ, UQCR10, UQCR11, 101142327 [QCR6], 101150857 [QCR7], 109027080 [QCR7], 101123836 [QCR8], 109024713 [QCR9])
* PINK1 -/- PRKN
* PRKN -/- MFN1/MFN2
* PARK7 -/- BCL2L1
* BCL2L1 -/- BAX
* BAX -> CYCS group
* PRKN -/- BAX
* SNCA -| KIF5C group (KIF5C, KIF5B, KIF5A, KLC3, KLC2, KLC1, KLC4)
* TUBA1C group (TUBA1C, TUBA3E, TUBA8, TUBA4A, TUBAL3, 101128742 [TUBA], 101136583 [TUBA], 101148972 [TUBA], 101150168 [TUBA], 115933728 [TUBA], 129526434 [TUBA]) --- TUBB8 group (TUBB8, TUBB, TUBB6, TUBB1, TUBB4A, TUBB4B, TUBB2A, 101125081 [TUBB], 101131674 [TUBB], 101151578 [TUBB], 101153430 [TUBB], 109025051 [TUBB], 115935017 [TUBB], 115935411 [TUBB], 129523454 [TUBB], 129534300 [TUBB])
* Reactive oxygen species -| KEAP1; TXN2/TXN/101124818 [TXN]
* TXN2/TXN/101124818 [TXN] -| the complex of DAXX + MAP3K5
* the complex of DAXX + MAP3K5 -> MAPK8/MAPK10/MAPK9
* KEAP1 -| NFE2L2
* NFE2L2 => TXN2/TXN/101124818 [TXN]
* DAXX -/- PARK7; TP53
* PARK7 -/- the complex of DAXX + MAP3K5; NFE2L2; TP53
* TP53 => DUSP1

Genes:
* 101124208: uncharacterized protein LOC101124208 isoform X1 [K00234; EC 1.3.5.1]
* SDHA (101141874): succinate dehydrogenase [ubiquinone] flavoprotein subunit, mitochondrial [K00234; EC 1.3.5.1]
* SDHB (101131972): succinate dehydrogenase [ubiquinone] iron-sulfur subunit, mitochondrial [K00235; EC 1.3.5.1]
* SDHC (101127794): succinate dehydrogenase cytochrome b560 subunit, mitochondrial isoform X1 [K00236]
* 101129839: succinate dehydrogenase (ubiquinone) cytochrome b560 subunit [K00236]
* 101140424: succinate dehydrogenase (ubiquinone) cytochrome b560 subunit [K00236]
* 101141792: succinate dehydrogenase (ubiquinone) membrane anchor subunit [K00237]
* 101151822: succinate dehydrogenase [ubiquinone] cytochrome b small subunit [K00237]
* SDHD (109028866): succinate dehydrogenase [ubiquinone] cytochrome b small subunit, mitochondrial isoform X1 [K00237]
* MAOA (101141308): amine oxidase [flavin-containing] [K00274; EC 1.4.3.4]
* MAOB (101141911): amine oxidase [flavin-containing] [K00274; EC 1.4.3.4]
* UQCRFS1 (101131106): cytochrome b-c1 complex subunit Rieske [K00411; EC 7.1.1.8]
* CYTB (6742684): cytochrome b [K00412]
* CYC1 (101133451): cytochrome c1 [K00413]
* UQCRC1 (101150911): cytochrome b-c1 complex subunit 1 [K00414]
* UQCRC2 (101130739): cytochrome b-c1 complex subunit 2 [K00415]
* UQCRH (101132095): cytochrome b-c1 complex subunit 6 [K00416]
* UQCRHL (101132458): cytochrome b-c1 complex subunit 6 [K00416]
* 101142327: cytochrome b-c1 complex subunit 6, mitochondrial-like [K00416]
* UQCRB (101127528): cytochrome b-c1 complex subunit 7 isoform X1 [K00417]
* 101150857: cytochrome b-c1 complex subunit 7-like [K00417]
* 109027080: cytochrome b-c1 complex subunit 7-like [K00417]
* 101123836: cytochrome b-c1 complex subunit 8-like [K00418]
* UQCRQ (101144095): cytochrome b-c1 complex subunit 8 [K00418]
* UQCR10 (101132438): cytochrome b-c1 complex subunit 9 isoform X1 [K00419]
* 109024713: cytochrome b-c1 complex subunit 9-like [K00419]
* UQCR11 (101152996): cytochrome b-c1 complex subunit 10 [K00420]
* TH (101135345): tyrosine 3-monooxygenase isoform X4 [K00501; EC 1.14.16.2]
* PLCG1 (101135199): 1-phosphatidylinositol 4,5-bisphosphate phosphodiesterase gamma-1 isoform X1 [K01116; EC 3.1.4.11]
* APAF1 (101135722): apoptotic protease-activating factor 1 isoform X1 [K02084]
* ATP8 (6742678): ATP synthase F0 subunit 8 [K02125]
* ATP6 (6742688): ATP synthase F0 subunit 6 [K02126]
* ATP5PB (101153285): ATP synthase F(0) complex subunit B1, mitochondrial [K02127]
* ATP5MC2 (101125761): ATP synthase F(0) complex subunit C2, mitochondrial [K02128]
* ATP5MC1 (101131806): ATP synthase F(0) complex subunit C1, mitochondrial isoform X1 [K02128]
* ATP5MC3 (101133231): ATP synthase F(0) complex subunit C3, mitochondrial [K02128]
* 101138209: LOW QUALITY PROTEIN: ATP synthase F(0) complex subunit C1, mitochondrial-like [K02128]
* 101144419: ATP synthase F(0) complex subunit C1, mitochondrial-like [K02128]
* 101144921: ATP synthase F(0) complex subunit C1, mitochondrial-like [K02128]
* ATP5PF (101130400): ATP synthase-coupling factor 6, mitochondrial [K02131]
* ATP5F1A (101128101): ATP synthase subunit alpha, mitochondrial isoform X1 [K02132]
* ATP5F1B (101151032): ATP synthase subunit beta, mitochondrial [K02133; EC 7.1.2.2]
* ATP5F1D (101146631): ATP synthase subunit delta, mitochondrial [K02134]
* ATP5F1E (109029312): ATP synthase subunit epsilon-like protein, mitochondrial [K02135]
* ATP5F1E (115931706): ATP synthase subunit epsilon, mitochondrial [K02135]
* ATP5F1C (101133917): ATP synthase subunit gamma, mitochondrial isoform X1 [K02136]
* ATP5PO (101145094): ATP synthase subunit O, mitochondrial [K02137]
* 101141427: ATP synthase subunit d, mitochondrial-like [K02138]
* ATP5PD (101152743): ATP synthase subunit d, mitochondrial [K02138]
* BAX (101152769): apoptosis regulator BAX isoform X3 [K02159]
* CALM2 (101139013): calmodulin-2 isoform X1 [K02183]
* CALML4 (101139397): calmodulin-like protein 4 isoform X1 [K02183]
* 101140627: calmodulin-2-like [K02183]
* CALM1 (101149474): calmodulin-1 [K02183]
* CALML5 (101151113): calmodulin-like protein 5 [K02183]
* CALML3 (101151475): calmodulin-like protein 3 [K02183]
* CALM3 (129528583): calmodulin-3 [K02183]
* CALML6 (129532589): calmodulin-like protein 6 isoform X1 [K02183]
* CASP3 (101126742): caspase-3 isoform X1 [K02187; EC 3.4.22.56]
* COX1 (6742689): cytochrome c oxidase subunit I [K02256; EC 7.1.1.9]
* COX2 (6742682): cytochrome c oxidase subunit II [K02261]
* COX3 (6742679): cytochrome c oxidase subunit III [K02262]
* 101135385: LOW QUALITY PROTEIN: cytochrome c oxidase subunit 4 isoform 1 [K02263]
* COX4I2 (101141650): cytochrome c oxidase subunit 4 isoform 2 [K02263]
* COX4I1 (101151536): cytochrome c oxidase subunit 4 isoform 1 [K02263]
* COX5A (101134792): cytochrome c oxidase subunit 5A [K02264]
* COX5B (101138406): cytochrome c oxidase subunit 5B [K02265]
* COX6A2 (101131208): cytochrome c oxidase subunit 6A2 [K02266]
* COX6A1 (101131776): cytochrome c oxidase subunit 6A1 [K02266]
* 101133285: cytochrome c oxidase subunit 6A1 [K02266]
* COX6B1 (101139203): cytochrome c oxidase subunit 6B1 [K02267]
* COX6B2 (101140152): cytochrome c oxidase subunit 6B2 isoform X2 [K02267]
* COX6C (101144243): cytochrome c oxidase subunit 6C [K02268]
* COX7A1 (101129299): cytochrome c oxidase subunit 7A1 [K02270]
* COX7A2L (101144032): cytochrome c oxidase subunit 7A-related protein [K02270]
* COX7A2 (101148899): cytochrome c oxidase subunit 7A2 [K02270]
* 115934363: putative cytochrome c oxidase subunit 7A3 [K02270]
* 101127312: cytochrome c oxidase subunit 7B, mitochondrial-like [K02271]
* COX7B2 (101133386): cytochrome c oxidase subunit 7B2 [K02271]
* COX7B (101147253): cytochrome c oxidase subunit 7B [K02271]
* 109024487: cytochrome c oxidase subunit 7B [K02271]
* COX7C (101133649): cytochrome c oxidase subunit 7C [K02272]
* 101137162: cytochrome c oxidase subunit 7C, mitochondrial-like [K02272]
* 109029292: cytochrome c oxidase subunit 7C, mitochondrial-like [K02272]
* 101140105: cytochrome c oxidase subunit 8C [K02273]
* COX8A (101144277): cytochrome c oxidase subunit 8A [K02273]
* COX8C (134757140): cytochrome c oxidase subunit 8C, mitochondrial [K02273]
* DAXX (101147951): death domain-associated protein 6 [K02308]
* PSMA1 (101147397): proteasome subunit alpha type-1 isoform X1 [K02725; EC 3.4.25.1]
* PSMA2 (101125092): proteasome subunit alpha type-2 [K02726; EC 3.4.25.1]
* 109024670: proteasome subunit alpha type-2-like [K02726; EC 3.4.25.1]
* PSMA3 (101143558): proteasome subunit alpha type-3 [K02727; EC 3.4.25.1]
* PSMA4 (101137931): proteasome subunit alpha type-4 isoform X1 [K02728; EC 3.4.25.1]
* PSMA5 (101151849): proteasome subunit alpha type-5 [K02729; EC 3.4.25.1]
* 109028113: proteasome subunit alpha type-5 [K02729; EC 3.4.25.1]
* 129525329: proteasome subunit alpha type-5-like [K02729; EC 3.4.25.1]
* 129525664: proteasome subunit alpha type-5-like isoform X1 [K02729; EC 3.4.25.1]
* 129532613: proteasome subunit alpha type-5-like [K02729; EC 3.4.25.1]
* PSMA6 (101131305): proteasome subunit alpha type-6 isoform X1 [K02730; EC 3.4.25.1]
* 129530405: proteasome subunit alpha type-6-like [K02730; EC 3.4.25.1]
* PSMA8 (101141876): proteasome subunit alpha-type 8 [K02731; EC 3.4.25.1]
* PSMA7 (101151568): proteasome subunit alpha type-7 [K02731; EC 3.4.25.1]
* PSMB1 (101127135): proteasome subunit beta type-1 [K02732; EC 3.4.25.1]
* PSMB2 (101148938): proteasome subunit beta type-2 isoform X1 [K02734; EC 3.4.25.1]
* PSMB3 (101150208): proteasome subunit beta type-3 [K02735; EC 3.4.25.1]
* PSMB4 (101128397): proteasome subunit beta type-4 [K02736; EC 3.4.25.1]
* PSMB5 (101128203): proteasome subunit beta type-5 isoform X1 [K02737; EC 3.4.25.1]
* PSMB6 (101136619): proteasome subunit beta type-6 isoform X1 [K02738; EC 3.4.25.1]
* PSMB7 (101151594): proteasome subunit beta type-7 [K02739; EC 3.4.25.1]
* UBA52 (101137109): ubiquitin-60S ribosomal protein L40 isoform X2 [K02927]
* 101146667: LOW QUALITY PROTEIN: ubiquitin-like [K02927]
* 101134687: ubiquitin-ribosomal protein eS31 fusion protein-like [K02977]
* RPS27A (101136689): ubiquitin-40S ribosomal protein S27a [K02977]
* 109023584: ubiquitin-ribosomal protein eS31 fusion protein-like [K02977]
* 109027020: ubiquitin-ribosomal protein eS31 fusion protein-like [K02977]
* PSMD2 (101152961): 26S proteasome non-ATPase regulatory subunit 2 [K03028]
* PSMD4 (101154371): 26S proteasome non-ATPase regulatory subunit 4 isoform X2 [K03029]
* PSMD14 (101138770): 26S proteasome non-ATPase regulatory subunit 14 [K03030]
* PSMD8 (101138477): 26S proteasome non-ATPase regulatory subunit 8 [K03031]
* PSMD1 (101153440): 26S proteasome non-ATPase regulatory subunit 1 [K03032]
* PSMD3 (101143222): 26S proteasome non-ATPase regulatory subunit 3 [K03033]
* PSMD12 (101126621): 26S proteasome non-ATPase regulatory subunit 12 [K03035]
* PSMD11 (101147218): 26S proteasome non-ATPase regulatory subunit 11 [K03036]
* PSMD6 (101151153): 26S proteasome non-ATPase regulatory subunit 6 isoform X1 [K03037]
* PSMD7 (101126869): 26S proteasome non-ATPase regulatory subunit 7 [K03038]
* PSMD13 (101126459): 26S proteasome non-ATPase regulatory subunit 13 [K03039]
* PSMC2 (101139085): 26S proteasome regulatory subunit 7 [K03061]
* PSMC1 (101148521): 26S proteasome regulatory subunit 4 [K03062]
* PSMC4 (101135054): 26S proteasome regulatory subunit 6B [K03063]
* 101145965: 26S proteasome regulatory subunit 10B-like [K03064]
* PSMC6 (101153204): 26S proteasome regulatory subunit 10B [K03064]
* PSMC3 (101128863): LOW QUALITY PROTEIN: 26S proteasome regulatory subunit 6A [K03065]
* PSMC3 (129525293): 26S proteasome regulatory subunit T5 [K03065]
* PSMC5 (101153929): 26S proteasome regulatory subunit 8 isoform X1 [K03066]
* UBA1 (101127886): ubiquitin-like modifier-activating enzyme 1 isoform X2 [K03178; EC 6.2.1.45]
* EIF2S1 (101129388): eukaryotic translation initiation factor 2 subunit 1 [K03237]
* 101124818: thioredoxin [K03671]
* TXN2 (101132576): thioredoxin [K03671]
* TXN (101141924): thioredoxin [K03671]
* ND1 (6742683): NADH dehydrogenase subunit 1 [K03878; EC 7.1.1.2]
* ND2 (6742677): NADH dehydrogenase subunit 2 [K03879; EC 7.1.1.2]
* ND3 (6742686): NADH dehydrogenase subunit 3 [K03880; EC 7.1.1.2]
* ND4 (6742687): NADH dehydrogenase subunit 4 [K03881; EC 7.1.1.2]
* ND4L (6742685): NADH dehydrogenase subunit 4L [K03882; EC 7.1.1.2]
* ND5 (6742681): NADH dehydrogenase subunit 5 [K03883; EC 7.1.1.2]
* ND6 (6742680): NADH dehydrogenase subunit 6 [K03884; EC 7.1.1.2]
* NDUFS1 (101139264): NADH-ubiquinone oxidoreductase 75 kDa subunit, mitochondrial [K03934; EC 7.1.1.2]
* NDUFS2 (101153768): NADH dehydrogenase [ubiquinone] iron-sulfur protein 2, mitochondrial [K03935; EC 7.1.1.2]
* NDUFS3 (101133932): NADH dehydrogenase [ubiquinone] iron-sulfur protein 3, mitochondrial [K03936; EC 7.1.1.2]
* NDUFS4 (101125075): NADH dehydrogenase [ubiquinone] iron-sulfur protein 4, mitochondrial [K03937]
* NDUFS5 (101141794): NADH dehydrogenase [ubiquinone] iron-sulfur protein 5 [K03938]
* 101146625: NADH dehydrogenase [ubiquinone] iron-sulfur protein 5-like [K03938]
* NDUFS6 (101151434): NADH dehydrogenase [ubiquinone] iron-sulfur protein 6, mitochondrial [K03939]
* NDUFS7 (101149494): NADH dehydrogenase [ubiquinone] iron-sulfur protein 7, mitochondrial [K03940; EC 7.1.1.2]
* NDUFS8 (101148614): NADH dehydrogenase [ubiquinone] iron-sulfur protein 8, mitochondrial precursor [K03941; EC 7.1.1.2]
* NDUFV1 (101142811): NADH dehydrogenase [ubiquinone] flavoprotein 1, mitochondrial [K03942; EC 7.1.1.2]
* 101131474: NADH dehydrogenase [ubiquinone] flavoprotein 2, mitochondrial-like [K03943; EC 7.1.1.2]
* NDUFV2 (101146734): NADH dehydrogenase [ubiquinone] flavoprotein 2, mitochondrial [K03943; EC 7.1.1.2]
* 115930449: LOW QUALITY PROTEIN: NADH dehydrogenase [ubiquinone] flavoprotein 2 [K03943; EC 7.1.1.2]
* NDUFV3 (101147133): NADH dehydrogenase [ubiquinone] flavoprotein 3, mitochondrial isoform X1 [K03944]
* NDUFA1 (101144612): NADH dehydrogenase [ubiquinone] 1 alpha subcomplex subunit 1 [K03945]
* NDUFA2 (101147705): NADH dehydrogenase [ubiquinone] 1 alpha subcomplex subunit 2 [K03946]
* 109023658: NADH dehydrogenase (ubiquinone) 1 alpha subcomplex subunit 3 [K03947]
* NDUFA3 (129528690): NADH dehydrogenase (ubiquinone) 1 alpha subcomplex subunit 3 [K03947]
* COXFA4 (101124353): cytochrome c oxidase subunit NDUFA4 [K03948]
* 101133082: NADH dehydrogenase (ubiquinone) 1 alpha subcomplex subunit 4 [K03948]
* 101139475: cytochrome c oxidase subunit NDUFA4-like [K03948]
* NDUFA5 (101148914): NADH dehydrogenase [ubiquinone] 1 alpha subcomplex subunit 5 [K03949]
* 101152913: NADH dehydrogenase [ubiquinone] 1 alpha subcomplex subunit 5-like [K03949]
* NDUFA6 (101135077): NADH dehydrogenase [ubiquinone] 1 alpha subcomplex subunit 6 [K03950]
* NDUFA7 (101132047): NADH dehydrogenase [ubiquinone] 1 alpha subcomplex subunit 7 [K03951]
* NDUFA8 (101133570): NADH dehydrogenase (ubiquinone) 1 alpha subcomplex subunit 8 [K03952]
* NDUFA8 (115936016): LOW QUALITY PROTEIN: NADH dehydrogenase [ubiquinone] 1 alpha subcomplex subunit 8 [K03952]
* NDUFA9 (101144771): NADH dehydrogenase [ubiquinone] 1 alpha subcomplex subunit 9, mitochondrial [K03953]
* NDUFA10 (101146483): NADH dehydrogenase [ubiquinone] 1 alpha subcomplex subunit 10, mitochondrial [K03954]
* NDUFAB1 (101140479): acyl carrier protein, mitochondrial [K03955]
* NDUFA11 (101123984): NADH dehydrogenase [ubiquinone] 1 alpha subcomplex subunit 11 isoform X1 [K03956]
* NDUFB1 (101132014): NADH dehydrogenase [ubiquinone] 1 beta subcomplex subunit 1 isoform X1 [K03957]
* 134758050: NADH dehydrogenase [ubiquinone] 1 beta subcomplex subunit 1-like [K03957]
* NDUFB2 (109025103): NADH dehydrogenase [ubiquinone] 1 beta subcomplex subunit 2, mitochondrial [K03958]
* NDUFB3 (101132493): NADH dehydrogenase [ubiquinone] 1 beta subcomplex subunit 3 [K03959]
* 101128800: NADH dehydrogenase [ubiquinone] 1 beta subcomplex subunit 4-like [K03960]
* NDUFB4 (101129506): NADH dehydrogenase [ubiquinone] 1 beta subcomplex subunit 4 [K03960]
* NDUFB5 (101148993): NADH dehydrogenase [ubiquinone] 1 beta subcomplex subunit 5, mitochondrial [K03961]
* NDUFB6 (101133566): NADH dehydrogenase [ubiquinone] 1 beta subcomplex subunit 6 [K03962]
* NDUFB7 (115931649): NADH dehydrogenase [ubiquinone] 1 beta subcomplex subunit 7 [K03963]
* NDUFB8 (101140954): NADH dehydrogenase [ubiquinone] 1 beta subcomplex subunit 8, mitochondrial [K03964]
* NDUFB9 (101125598): NADH dehydrogenase [ubiquinone] 1 beta subcomplex subunit 9 [K03965]
* NDUFB10 (101130361): NADH dehydrogenase [ubiquinone] 1 beta subcomplex subunit 10 [K03966]
* NDUFC1 (101134553): NADH dehydrogenase [ubiquinone] 1 subunit C1, mitochondrial [K03967]
* NDUFC2 (101142450): NADH dehydrogenase [ubiquinone] 1 subunit C2 [K03968]
* DRD1 (101134223): D(1A) dopamine receptor [K04144]
* DRD2 (101152577): D(2) dopamine receptor [K04145]
* GPR37 (101152904): prosaposin receptor GPR37 [K04243]
* ADORA2A (101153142): adenosine receptor A2a [K04266]
* PRKACB (101134260): cAMP-dependent protein kinase catalytic subunit beta isoform X1 [K04345; EC 2.7.11.11]
* PRKACG (101151469): cAMP-dependent protein kinase catalytic subunit gamma [K04345; EC 2.7.11.11]
* PRKACA (129528907): cAMP-dependent protein kinase catalytic subunit alpha isoform X1 [K04345; EC 2.7.11.11]
* ATF4 (101139584): cyclic AMP-dependent transcription factor ATF-4 [K04374]
* 101153927: cyclic AMP-dependent transcription factor ATF-4 [K04374]
* MAPT (101142624): microtubule-associated protein tau isoform X1 [K04380]
* CASP9 (101130414): caspase-9 isoform X1 [K04399; EC 3.4.22.62]
* MAP3K5 (101147354): mitogen-activated protein kinase kinase kinase 5 isoform X1 [K04426; EC 2.7.11.25]
* MAPK8 (101124033): mitogen-activated protein kinase 8 isoform X2 [K04440; EC 2.7.11.24]
* MAPK10 (101133141): mitogen-activated protein kinase 10 isoform X1 [K04440; EC 2.7.11.24]
* MAPK9 (101152026): mitogen-activated protein kinase 9 isoform X1 [K04440; EC 2.7.11.24]
* TP53 (101133524): cellular tumor antigen p53 isoform X3 [K04451]
* DDIT3 (101140706): DNA damage-inducible transcript 3 protein isoform X1 [K04452]
* CAMK2D (101134676): calcium/calmodulin-dependent protein kinase type II subunit delta isoform X29 [K04515; EC 2.7.11.17]
* CAMK2G (101136547): calcium/calmodulin-dependent protein kinase type II subunit gamma isoform X1 [K04515; EC 2.7.11.17]
* CAMK2B (101148194): calcium/calmodulin-dependent protein kinase type II subunit beta isoform X1 [K04515; EC 2.7.11.17]
* CAMK2A (101153594): calcium/calmodulin-dependent protein kinase type II subunit alpha isoform X1 [K04515; EC 2.7.11.17]
* SNCA (101146366): alpha-synuclein [K04528]
* UBE2L3 (101134948): ubiquitin-conjugating enzyme E2 L3 [K04552; EC 2.3.2.23]
* UBE2L5 (115930433): ubiquitin-conjugating enzyme E2 L5 [K04552; EC 2.3.2.23]
* UBE2L6 (101132478): ubiquitin/ISG15-conjugating enzyme E2 L6 isoform X1 [K04553; EC 2.3.2.23]
* UBE2J2 (101135933): ubiquitin-conjugating enzyme E2 J2 isoform X2 [K04554; EC 2.3.2.23]
* UBE2G2 (101134137): ubiquitin-conjugating enzyme E2 G2 [K04555; EC 2.3.2.23]
* PRKN (101154322): E3 ubiquitin-protein ligase parkin isoform X1 [K04556; EC 2.3.2.31]
* SEPTIN5 (101133068): septin-5 isoform X1 [K04557]
* SNCAIP (101138696): synphilin-1 [K04558]
* SOD1 (101127142): superoxide dismutase [Cu-Zn] [K04565; EC 1.15.1.1]
* BCL2L1 (101142025): bcl-2-like protein 1 isoform X1 [K04570]
* GNAI3 (101125616): guanine nucleotide-binding protein G(i) subunit alpha [K04630]
* GNAI2 (101150178): guanine nucleotide-binding protein G(I) subunit alpha-2 isoform X1 [K04630]
* GNAI1 (101154597): guanine nucleotide-binding protein G(i) subunit alpha-1 [K04630]
* 101132215: neuroendocrine secretory protein 55 [K04632]
* GNAS (109023045): guanine nucleotide-binding protein G(s) subunit alpha isoform X10 [K04632]
* GNAL (101129289): guanine nucleotide-binding protein G(olf) subunit alpha isoform X2 [K04633]
* ITPR1 (101151145): inositol 1,4,5-trisphosphate receptor type 1 isoform X1 [K04958]
* ITPR2 (101151502): inositol 1,4,5-trisphosphate receptor type 2 [K04959]
* ITPR3 (101124725): inositol 1,4,5-trisphosphate receptor type 3 isoform X6 [K04960]
* RYR3 (101140612): ryanodine receptor 3 [K04963]
* SLC6A3 (101126751): solute carrier family 6 (neurotransmitter transporter, dopamine) member 3 [K05036]
* UCHL1 (101150793): ubiquitin carboxyl-terminal hydrolase isozyme L1 isoform X1 [K05611; EC 3.4.19.12]
* NFE2L2 (101145508): nuclear factor erythroid 2-related factor 2 isoform X2 [K05638]
* PARK7 (101135675): Parkinson disease protein 7 [K05687; EC 3.5.1.124]
* PINK1 (101125489): serine/threonine-protein kinase PINK1, mitochondrial [K05688; EC 2.7.11.1]
* VDAC1 (101127243): voltage-dependent anion-selective channel protein 1 isoform X1 [K05862]
* 109024694: voltage-dependent anion channel protein 1 [K05862]
* 115935285: voltage-dependent anion channel protein 1 [K05862]
* SLC25A4 (101132025): ADP/ATP translocase 1 [K05863]
* SLC25A5 (101138376): ADP/ATP translocase 2 [K05863]
* SLC25A31 (101143704): ADP/ATP translocase 4 isoform X2 [K05863]
* 129530050: solute carrier family 25 (mitochondrial adenine nucleotide translocator), member 4/5/6/31 [K05863]
* MFN2 (129533021): mitofusin 2 [K06030; EC 3.6.5.-]
* ADRM1 (101153136): proteasomal ubiquitin receptor ADRM1 [K06691]
* PSMD9 (101152227): 26S proteasome non-ATPase regulatory subunit 9 isoform X1 [K06693]
* 101128742: LOW QUALITY PROTEIN: tubulin alpha-1A chain [K07374]
* TUBA1C (101129375): tubulin alpha-1C chain [K07374]
* TUBA3E (101135000): tubulin alpha-3E chain [K07374]
* 101136583: tubulin alpha-3 chain [K07374]
* TUBA8 (101145095): tubulin alpha-8 chain isoform X1 [K07374]
* TUBA4A (101148853): tubulin alpha-4A chain [K07374]
* 101148972: tubulin alpha-1B chain [K07374]
* TUBAL3 (101149435): tubulin alpha chain-like 3 isoform X1 [K07374]
* 101150168: tubulin alpha-1A chain [K07374]
* 115933728: tubulin alpha-3 chain-like [K07374]
* 129526434: tubulin alpha-3 chain [K07374]
* 101125081: tubulin beta-2B chain [K07375]
* TUBB8 (101125238): tubulin beta-8 chain isoform X5 [K07375]
* TUBB (101129890): tubulin beta chain [K07375]
* 101131674: LOW QUALITY PROTEIN: melanocyte-stimulating hormone receptor [K07375]
* TUBB6 (101134220): tubulin beta-6 chain isoform X1 [K07375]
* TUBB1 (101135202): tubulin beta-1 chain isoform X2 [K07375]
* TUBB4A (101137576): tubulin beta-4A chain [K07375]
* TUBB4B (101142053): tubulin beta-4B chain [K07375]
* 101151578: tubulin beta chain-like [K07375]
* 101153430: tubulin beta-8 chain-like isoform X5 [K07375]
* 109025051: tubulin beta-8 chain isoform X1 [K07375]
* TUBB2A (109025561): tubulin beta-2A chain [K07375]
* 115935017: tubulin beta-1 chain-like [K07375]
* 115935411: tubulin beta-8 chain isoform X1 [K07375]
* 129523454: tubulin beta-8 chain-like isoform X4 [K07375]
* 129534300: tubulin beta chain-like [K07375]
* ADCY5 (101150181): adenylate cyclase type 5 isoform X2 [K08045; EC 4.6.1.1]
* SLC18A1 (101124622): MFS transporter, DHA1 family, solute carrier family 18 (vesicular amine transporter), member A1/2 [K08155]
* SLC18A2 (101132348): MFS transporter, DHA1 family, solute carrier family 18 (vesicular amine transporter), member A1/2 [K08155]
* HTRA2 (101153780): serine protease HTRA2, mitochondrial isoform X1 [K08669; EC 3.4.21.108]
* 101126237: LOW QUALITY PROTEIN: cytochrome c 2-like [K08738]
* 101129170: cytochrome c-like [K08738]
* CYCS (101135431): cytochrome c [K08738]
* 101146129: cytochrome c [K08738]
* 101152462: cytochrome c-like [K08738]
* 109023149: cytochrome c [K08738]
* 109025909: cytochrome c [K08738]
* 109027916: cytochrome c-like [K08738]
* 115932158: cytochrome c-like [K08738]
* 115933428: cytochrome c [K08738]
* 129524120: cytochrome c [K08738]
* 129526136: cytochrome c [K08738]
* 129526436: cytochrome c [K08738]
* 129527250: cytochrome c [K08738]
* UBB (101144449): polyubiquitin-B [K08770]
* UBC (101151508): polyubiquitin-C [K08770]
* LRRK2 (101129744): leucine-rich repeat serine/threonine-protein kinase 2 [K08844; EC 2.7.11.1]
* ERN1 (101133025): serine/threonine-protein kinase/endoribonuclease IRE1 [K08852; EC 2.7.11.1, 3.1.26.-]
* EIF2AK3 (101147776): eukaryotic translation initiation factor 2-alpha kinase 3 [K08860; EC 2.7.11.1]
* XBP1 (101152414): LOW QUALITY PROTEIN: X-box-binding protein 1 [K09027]
* ATF6 (101144626): cyclic AMP-dependent transcription factor ATF-6 alpha isoform X1 [K09054]
* TRAP1 (101142976): TNF receptor-associated protein 1 [K09488]
* HSPA5 (101125975): endoplasmic reticulum chaperone BiP [K09490; EC 5.6.1.10]
* PPIF (101128634): LOW QUALITY PROTEIN: peptidyl-prolyl cis-trans isomerase F, mitochondrial [K09565; EC 5.2.1.8]
* 115932634: peptidyl-prolyl cis-trans isomerase F [K09565; EC 5.2.1.8]
* KIF5C (101130460): kinesin heavy chain [K10396; EC 5.6.1.3]
* KIF5B (101136770): kinesin-1 heavy chain [K10396; EC 5.6.1.3]
* KIF5A (101145639): kinesin heavy chain [K10396; EC 5.6.1.3]
* KLC3 (101136859): kinesin light chain 3 isoform X1 [K10407]
* KLC2 (101142449): kinesin light chain 2 isoform X3 [K10407]
* KLC1 (101145175): kinesin light chain 1 isoform X30 [K10407]
* KLC4 (101146998): kinesin light chain 4 isoform X2 [K10407]
* KEAP1 (129528881): kelch-like ECH-associated protein 1 [K10456]
* UBE2G1 (101126872): ubiquitin-conjugating enzyme E2 G1 [K10575; EC 2.3.2.23]
* UBE2J1 (101137963): ubiquitin-conjugating enzyme E2 J1 isoform X1 [K10578; EC 2.3.2.23]
* UBA7 (101144918): ubiquitin-like modifier-activating enzyme 7 isoform X1 [K10698; EC 6.2.1.45]
* SEM1 (101152290): 26S proteasome complex subunit SEM1 [K10881]
* 109026848: 26S proteasome complex subunit SEM1-like [K10881]
* NDUFB11 (101130165): NADH dehydrogenase [ubiquinone] 1 beta subcomplex subunit 11, mitochondrial [K11351]
* NDUFA12 (101148753): NADH dehydrogenase [ubiquinone] 1 alpha subcomplex subunit 12 [K11352]
* NDUFA13 (101124593): NADH dehydrogenase [ubiquinone] 1 alpha subcomplex subunit 13 [K11353]
* SLC39A3 (101141133): solute carrier family 39 (zinc transporter), member 1/2/3 [K14709]
* SLC39A2 (101148862): solute carrier family 39 (zinc transporter), member 1/2/3 [K14709]
* SLC39A1 (101149666): CREB-regulated transcription coactivator 2 isoform X2 [K14709]
* SLC39A4 (101145600): solute carrier family 39 (zinc transporter), member 4 [K14710]
* SLC39A5 (101145154): solute carrier family 39 (zinc transporter), member 5 [K14711]
* SLC39A6 (101143356): solute carrier family 39 (zinc transporter), member 6 [K14712]
* SLC39A7 (101144216): solute carrier family 39 (zinc transporter), member 7 [K14713]
* SLC39A8 (101147092): solute carrier family 39 (zinc transporter), member 8 [K14714]
* SLC39A9 (101144064): solute carrier family 39 (zinc transporter), member 9 [K14715]
* SLC39A10 (101141219): solute carrier family 39 (zinc transporter), member 10 [K14716]
* SLC39A11 (101137441): solute carrier family 39 (zinc transporter), member 11 [K14717]
* SLC39A12 (101140945): zinc transporter ZIP12 [K14718]
* SLC39A13 (101131401): solute carrier family 39 (zinc transporter), member 13 [K14719]
* SLC39A14 (101134955): solute carrier family 39 (zinc transporter), member 14 [K14720]
* VDAC2 (101148105): voltage-dependent anion-selective channel protein 2 [K15040]
* VDAC3 (101142297): voltage-dependent anion-selective channel protein 3 isoform X2 [K15041]
* MCU (109028462): calcium uniporter protein, mitochondrial [K20858]
* DUSP1 (101145560): dual specificity protein phosphatase 1 [K21278; EC 3.1.3.16, 3.1.3.48]
* MFN1 (101146251): mitofusin 1 [K21356; EC 3.6.5.-]
* SLC11A2 (101136937): natural resistance-associated macrophage protein 2 [K21398]
